Nutrient uptake > phosphorus assimilation > phosphate uptake > phosphate transporter (PHT1)
Gossypium hirsutum, MapMan bin assignment (PLAZA 5.0)

Identifier: 25.3.2.1
Parent bin: Nutrient uptake > phosphorus assimilation > phosphate uptake

Genes assigned to this bin (30):
Gohir.A02G020300 Gohir.A02G020400 Gohir.A02G020401 Gohir.A02G039101 Gohir.A07G177600 Gohir.A07G212600 Gohir.A09G058400 Gohir.A10G126800 Gohir.A11G130700 Gohir.D02G023700 Gohir.D02G023800 Gohir.D02G023900 Gohir.D02G045250 Gohir.D02G102000 Gohir.D05G217350 Gohir.D07G185400 Gohir.D07G218650 Gohir.D07G218700 Gohir.D08G130733 Gohir.D08G178801 Gohir.D08G250000 Gohir.D08G250350 Gohir.D09G048950 Gohir.D09G057875 Gohir.D09G057950
Gohir.D09G186350 Gohir.D10G138900 Gohir.D11G136300 Gohir.D12G094566 Gohir.D13G093066
